1,6-anhydro-N-acetylmuramate degradation in Comamonas testosteroni

Class: Amino-sugar metabolism. Proteins placed by automatic annotation (unreviewed entries).

Member: anhydro-N-acetylmuramic acid kinase (EC 2.7.1.170). Genes: anmK (DZC30_14075, A0A373FHW2), anmK (NCTC10698_00854, A0A8B4RZ90)
  1,6-anhydro-N-acetyl-beta-muramate + ATP + H2O = N-acetyl-D-muramate 6-phosphate + ADP + H(+) [RHEA:24952]
